Pathway: Novobiocin biosynthesis - Flavobacterium cupriresistens
KEGG pathway fcg00401
Organism: Flavobacterium cupriresistens (Prokaryotes > Bacteria > Bacteroidota > Flavobacterium)
Derived from the reference map by orthology, which does not show that the pathway is active here.
Class: Metabolism > Biosynthesis of other secondary metabolites

Reactions
L-Tyrosine <=> 3-(4-Hydroxyphenyl)pyruvate. L-Tyrosine + 2-Oxoglutarate <=> 3-(4-Hydroxyphenyl)pyruvate + L-Glutamate (R00734, EC 2.6.1.1, 2.6.1.9). Catalysed by aspartate aminotransferase: LNP23_08580, LNP23_11835; histidinol-phosphate aminotransferase: hisC (LNP23_15655), LNP23_15975.
Prephenate => 3-(4-Hydroxyphenyl)pyruvate. Prephenate + NAD+ <=> 3-(4-Hydroxyphenyl)pyruvate + CO2 + NADH + H+ (R01728, EC 1.3.1.12). Catalysed by prephenate dehydrogenase: LNP23_02685.
